Isopentenyl diphosphate biosynthesis via DXP pathway in Escherichia coli

Class: Isoprenoid biosynthesis. Proteins placed by automatic annotation (unreviewed entries).

Sub-pathway: isopentenyl diphosphate from 1-deoxy-D-xylulose 5-phosphate
Step 2 of 6: 2-C-methyl-D-erythritol 4-phosphate cytidylyltransferase (EC 2.7.7.60). Genes: wbhU (B6A8S7)
  2-C-methyl-D-erythritol 4-phosphate + CTP + H(+) = 4-CDP-2-C-methyl-D-erythritol + diphosphate [RHEA:13429]
